One subsystem of EMBL GEMs Actinoplanes rectilineatus NRRL B 16090, a genome-scale metabolic model of Actinoplanes rectilineatus NRRL B 16090: 134 reactions and 94 genes.
The model file names no subsystems; reactions are grouped by the subsystem or pathway that their identifiers have in BiGG, VMH, KEGG or MetaCyc, so a group may be only a fragment of its pathway.

1. 1,2 diacylglycerol transport via flipping (periplasm to cytoplasm, n-C16:0)
   1,2-Diacyl-sn-glycerol (dihexadecanoyl, n-C16:0) [periplasm] → 1,2-Diacyl-sn-glycerol (dihexadecanoyl, n-C16:0) [cytosol]

2. 1,2 diacylglycerol transport via flipping (periplasm to cytoplasm, n-C18:1)
   1,2-Diacyl-sn-glycerol (dioctadec-11-enoyl, n-C18:1) [periplasm] → 1,2-Diacyl-sn-glycerol (dioctadec-11-enoyl, n-C18:1) [cytosol]

3. 2-Acyl-sn-glycero-3-phosphoethanolamine (n-C14:1) transporter via facilitated diffusion (periplasm)
   2-Acyl-sn-glycero-3-phosphoethanolamine (n-C14:1) [periplasm] → 2-Acyl-sn-glycero-3-phosphoethanolamine (n-C14:1) [cytosol]

4. 2-Acyl-sn-glycero-3-phosphoethanolamine (n-C16:0) transporter via facilitated diffusion (periplasm)
   2-Acyl-sn-glycero-3-phosphoethanolamine (n-C16:0) [periplasm] → 2-Acyl-sn-glycero-3-phosphoethanolamine (n-C16:0) [cytosol]

5. 2-Acyl-sn-glycero-3-phosphoethanolamine (n-C16:1) transporter via facilitated diffusion (periplasm)
   2-Acyl-sn-glycero-3-phosphoethanolamine (n-C16:1) [periplasm] → 2-Acyl-sn-glycero-3-phosphoethanolamine (n-C16:1) [cytosol]

6. 2-Acyl-sn-glycero-3-phosphoethanolamine (n-C18:0) transporter via facilitated diffusion (periplasm)
   2-Acyl-sn-glycero-3-phosphoethanolamine (n-C18:0) [periplasm] → 2-Acyl-sn-glycero-3-phosphoethanolamine (n-C18:0) [cytosol]

7. 2-Acyl-sn-glycero-3-phosphoethanolamine (n-C18:1) transporter via facilitated diffusion (periplasm)
   2-Acyl-sn-glycero-3-phosphoethanolamine (n-C18:1) [periplasm] → 2-Acyl-sn-glycero-3-phosphoethanolamine (n-C18:1) [cytosol]

8. 2-Acyl-sn-glycero-3-phosphoglycerol (n-C12:0) transporter via facilitated diffusion (periplasm)
   2-Acyl-sn-glycero-3-phosphoglycerol (n-C12:0) [periplasm] → 2-Acyl-sn-glycero-3-phosphoglycerol (n-C12:0) [cytosol]

9. 2-Acyl-sn-glycero-3-phosphoglycerol (n-C14:0) transporter via facilitated diffusion (periplasm)
   2-Acyl-sn-glycero-3-phosphoglycerol (n-C14:0) [periplasm] → 2-Acyl-sn-glycero-3-phosphoglycerol (n-C14:0) [cytosol]

10. 2-Acyl-sn-glycero-3-phosphoglycerol (n-C14:1) transporter via facilitated diffusion (periplasm)
   2-Acyl-sn-glycero-3-phosphoglycerol (n-C14:1) [periplasm] → 2-Acyl-sn-glycero-3-phosphoglycerol (n-C14:1) [cytosol]

11. 2-Acyl-sn-glycero-3-phosphoglycerol (n-C16:0) transporter via facilitated diffusion (periplasm)
   2-Acyl-sn-glycero-3-phosphoglycerol (n-C16:0) [periplasm] → 2-Acyl-sn-glycero-3-phosphoglycerol (n-C16:0) [cytosol]

12. 2-Acyl-sn-glycero-3-phosphoglycerol (n-C16:1) transporter via facilitated diffusion (periplasm)
   2-Acyl-sn-glycero-3-phosphoglycerol (n-C16:1) [periplasm] → 2-Acyl-sn-glycero-3-phosphoglycerol (n-C16:1) [cytosol]

13. 2-Acyl-sn-glycero-3-phosphoglycerol (n-C18:0) transporter via facilitated diffusion (periplasm)
   2-Acyl-sn-glycero-3-phosphoglycerol (n-C18:0) [periplasm] → 2-Acyl-sn-glycero-3-phosphoglycerol (n-C18:0) [cytosol]

14. 2-Acyl-sn-glycero-3-phosphoglycerol (n-C18:1) transporter via facilitated diffusion (periplasm)
   2-Acyl-sn-glycero-3-phosphoglycerol (n-C18:1) [periplasm] → 2-Acyl-sn-glycero-3-phosphoglycerol (n-C18:1) [cytosol]

15. H+/Isovalerate symport (periplasm)
   H+ [periplasm] + 3-Methylbutanoic acid [periplasm] → H+ [cytosol] + 3-Methylbutanoic acid [cytosol]
   Genes: WP_045744658.1

16. Na+/Isovalerate symport (periplasm)
   Sodium [periplasm] + 3-Methylbutanoic acid [periplasm] → Sodium [cytosol] + 3-Methylbutanoic acid [cytosol]
   Genes: WP_045744658.1

17. 4 hydroxyphenylacetate transport in via proton symport periplasm
   H+ [periplasm] + 4-Hydroxyphenylacetate [periplasm] → H+ [cytosol] + 4-Hydroxyphenylacetate [cytosol]
   Genes: WP_045741703.1 or WP_045745328.1 or WP_045747126.1

18. Acetate reversible transport via proton symport (periplasm)
   Acetate [periplasm] + H+ [periplasm] ⇌ Acetate [cytosol] + H+ [cytosol]
   Genes: WP_045744658.1

19. Na+/Acetate symport (periplasm)
   Acetate [periplasm] + Sodium [periplasm] ⇌ Acetate [cytosol] + Sodium [cytosol]
   Genes: WP_045744658.1

20. Adenosine transport in via proton symport (periplasm)
   Adenosine [periplasm] + H+ [periplasm] ⇌ Adenosine [cytosol] + H+ [cytosol]

21. D-alanyl-D-alanine (DalaDala) transport via ABC system (periplasm)
   ATP [cytosol] + H2O [cytosol] + D-Alanyl-D-alanine [periplasm] → ADP [cytosol] + D-Alanyl-D-alanine [cytosol] + H+ [cytosol] + Phosphate [cytosol]
   Genes: (WP_045741129.1 and WP_045741755.1 and WP_045741938.1 and WP_052721031.1 and WP_083449147.1) or (WP_045741129.1 and WP_045741938.1 and WP_052720083.1 and WP_052721031.1 and WP_083449147.1) or (WP_045741938.1 and WP_052720083.1 and WP_052721031.1 and WP_083449147.1 and WP_083449477.1)

22. Allantoin transport in via proton symport (periplasm)
   Allantoin [periplasm] + H+ [periplasm] ⇌ Allantoin [cytosol] + H+ [cytosol]
   Genes: WP_083448882.1

23. L-ascorbate transport via PEP:Pyr PTS (periplasm)
   Phosphoenolpyruvate [cytosol] + L-Ascorbate [periplasm] → L-ascorbate-6-phosphate [cytosol] + Pyruvate [cytosol]

24. Pyruvate reversible transport via proton symport (periplasm)
   H+ [periplasm] + Pyruvate [periplasm] ⇌ H+ [cytosol] + Pyruvate [cytosol]
   Genes: WP_045744658.1

25. Arsenite transporter via sodium antiport (periplasm)
   Arsenite [cytosol] + Sodium [periplasm] → Sodium [cytosol] + Arsenite [periplasm]
   Genes: WP_045740375.1

26. Arsenite efflux via ATP hydrolysis (periplasm), EC 3.6.3.16
   Arsenite [cytosol] + ATP [cytosol] + H2O [cytosol] → ADP [cytosol] + H+ [cytosol] + Phosphate [cytosol] + Arsenite [periplasm]
   Genes: WP_045745647.1

27. Butanesulfonate transport via ABC system (periplasm)
   ATP [cytosol] + H2O [cytosol] + Butanesulfonate [periplasm] → ADP [cytosol] + Butanesulfonate [cytosol] + H+ [cytosol] + Phosphate [cytosol]
   Genes: (WP_045740018.1 and WP_045740199.1 and WP_045748025.1) or (WP_045741233.1 and WP_045746999.1 and WP_052721103.1) or (WP_045747795.1 and WP_045747797.1 and WP_083449689.1)

28. Butyrate transport via proton symport, reversible (periplasm)
   Butyrate (n-C4:0) [periplasm] + H+ [periplasm] ⇌ Butyrate (n-C4:0) [cytosol] + H+ [cytosol]
   Genes: WP_045744658.1

29. Butyrate transport via sodium symport (periplasm)
   Butyrate (n-C4:0) [periplasm] + Sodium [periplasm] → Butyrate (n-C4:0) [cytosol] + Sodium [cytosol]
   Genes: WP_045744658.1

30. Benzyl alcohol transport in via proton symport (periplasm)
   H+ [periplasm] + Benzyl alcohol [periplasm] → H+ [cytosol] + Benzyl alcohol [cytosol]

31. Catechol transport via diffusion   periplasm
   Catechol [periplasm] ⇌ Catechol [cytosol]

32. Cellobiose transport via PEPPyr PTS
   Phosphoenolpyruvate [cytosol] + Cellobiose [extracellular space] → Pyruvate [cytosol] + 6pgg c [cytosol]

33. CO2 transporter via diffusion (periplasm)
   CO2 [periplasm] ⇌ CO2 [cytosol]
   Genes: none (spontaneous)

34. Copper transport via ABC system (periplasm), EC 3.6.3.4
   ATP [cytosol] + H2O [cytosol] + Cu2+ [periplasm] → ADP [cytosol] + Cu2+ [cytosol] + H+ [cytosol] + Phosphate [cytosol]
   Genes: WP_045743358.1 and WP_045743359.1 and WP_045743360.1

35. Cytidine transport in via proton symport (periplasm)
   Cytidine [periplasm] + H+ [periplasm] ⇌ Cytidine [cytosol] + H+ [cytosol]

36. Deoxyadenosine transport in via proton symport (periplasm)
   Deoxyadenosine [periplasm] + H+ [periplasm] → Deoxyadenosine [cytosol] + H+ [cytosol]

37. D-alanine transport in via proton symport (periplasm)
   D-Alanine [periplasm] + H+ [periplasm] → D-Alanine [cytosol] + H+ [cytosol]

38. D-arabinose transport via proton antiport (periplasm)
   H+ [periplasm] + D Arabinose [cytosol] → H+ [cytosol] + D Arabinose [periplasm]
   Genes: WP_045739748.1 or WP_045743023.1

39. Deoxycytidine transport in via proton symport (periplasm)
   Deoxycytidine [periplasm] + H+ [periplasm] → Deoxycytidine [cytosol] + H+ [cytosol]

40. Deoxyguanosine transport in via proton symport (periplasm)
   Deoxyguanosine [periplasm] + H+ [periplasm] → Deoxyguanosine [cytosol] + H+ [cytosol]

41. Ethanesulfonate transport via ABC system (periplasm)
   ATP [cytosol] + H2O [cytosol] + Ethanesulfonate [periplasm] → ADP [cytosol] + Ethanesulfonate [cytosol] + H+ [cytosol] + Phosphate [cytosol]
   Genes: (WP_045739516.1 and WP_045747795.1 and WP_083449689.1) or (WP_045740018.1 and WP_045740199.1 and WP_045748025.1) or (WP_045741233.1 and WP_045746999.1 and WP_052721103.1) or (WP_045746999.1 and WP_045747561.1 and WP_052721103.1)

42. Ethanol reversible transport via diffusion (periplasm)
   Ethanol [periplasm] ⇌ Ethanol [cytosol]
   Genes: none (spontaneous)

43. Iron (II) transport via ABC system (GTP) (periplasm)
   GTP [cytosol] + H2O [cytosol] + Fe2+ [periplasm] → Fe2+ [cytosol] + GDP [cytosol] + H+ [cytosol] + Phosphate [cytosol]
   Genes: WP_045746069.1

44. Iron (III) transport via ABC system (GTP) (periplasm)
   GTP [cytosol] + H2O [cytosol] + Fe3+ [periplasm] → Fe3+ [cytosol] + GDP [cytosol] + H+ [cytosol] + Phosphate [cytosol]
   Genes: WP_045746069.1

45. Enterochelin transport2 via ABC system periplasm
   ATP [cytosol] + Enterochelin [cytosol] + H2O [cytosol] → ADP [cytosol] + H+ [cytosol] + Phosphate [cytosol] + Enterochelin [periplasm]
   Genes: WP_052720753.1

46. Enterochelin transport (secretion)
   Enterochelin [cytosol] + H+ [periplasm] → H+ [cytosol] + Enterochelin [periplasm]
   Genes: WP_045740573.1

47. D-fructose transport via PEP:Pyr PTS (periplasm)
   Phosphoenolpyruvate [cytosol] + D-Fructose [periplasm] → D-Fructose 1-phosphate [cytosol] + Pyruvate [cytosol]

48. Sn-glycerol-3-phosphoethanolamine transport via ABC system (periplasm)
   ATP [cytosol] + H2O [cytosol] + Sn-Glycero-3-phosphoethanolamine [periplasm] → ADP [cytosol] + Sn-Glycero-3-phosphoethanolamine [cytosol] + H+ [cytosol] + Phosphate [cytosol]
   Genes: WP_045740579.1 and WP_045744271.1 and WP_083449354.1 and WP_083449677.1

49. Sn-glycerol-3-phosphoglycerol transport via ABC system (periplasm)
   ATP [cytosol] + H2O [cytosol] + Glycerophosphoglycerol [periplasm] → ADP [cytosol] + Glycerophosphoglycerol [cytosol] + H+ [cytosol] + Phosphate [cytosol]
   Genes: WP_045740579.1 and WP_045744271.1 and WP_083449354.1 and WP_083449677.1

50. D-galactose transport via ABC system (periplasm), EC 3.6.3.17
   ATP [cytosol] + H2O [cytosol] + D-Galactose [periplasm] → ADP [cytosol] + D-Galactose [cytosol] + H+ [cytosol] + Phosphate [cytosol]
   Genes: (WP_045745670.1 and WP_045746755.1 and WP_045746756.1) or (WP_045745382.1 and WP_045746755.1 and WP_045746757.1 and WP_045746758.1) or (WP_045746755.1 and WP_045746756.1 and WP_045746757.1 and WP_045746758.1)

51. L-galactonate transport via proton symport (periplasm)
   L-Galactonate [periplasm] + H+ [periplasm] → L-Galactonate [cytosol] + H+ [cytosol]
   Genes: WP_045747126.1 or WP_052720316.1

52. D-galactose transport in via proton symport (periplasm)
   D-Galactose [periplasm] + H+ [periplasm] → D-Galactose [cytosol] + H+ [cytosol]
   Genes: WP_045740696.1

53. D-galacturonate transport via proton symport, reversible (periplasm)
   D-Galacturonate [periplasm] + H+ [periplasm] ⇌ D-Galacturonate [cytosol] + H+ [cytosol]
   Genes: WP_045742354.1 or WP_063775531.1

54. D-glucose transport via ABC system (periplasm), EC 3.6.3.17
   ATP [cytosol] + H2O [cytosol] + D-Glucose [periplasm] → ADP [cytosol] + D-Glucose [cytosol] + H+ [cytosol] + Phosphate [cytosol]
   Genes: WP_045740579.1 and WP_045741058.1 and WP_083448854.1 and WP_083448855.1

55. D-gluconate transport via proton symport, reversible (periplasm)
   D-Gluconate [periplasm] + H+ [periplasm] ⇌ D-Gluconate [cytosol] + H+ [cytosol]
   Genes: WP_045744781.1

56. D-glucose transport in via proton symport (periplasm)
   D-Glucose [periplasm] + H+ [periplasm] → D-Glucose [cytosol] + H+ [cytosol]
   Genes: WP_045740696.1

57. D-glucuronate transport via proton symport, reversible (periplasm)
   D-Glucuronate [periplasm] + H+ [periplasm] ⇌ D-Glucuronate [cytosol] + H+ [cytosol]
   Genes: WP_045742354.1 or WP_063775531.1

58. L-glutamate transport via proton symport, reversible (periplasm)
   L-Glutamate [periplasm] + H+ [periplasm] ⇌ L-Glutamate [cytosol] + H+ [cytosol]

59. Sn-Glycerol 3-phosphate transport via ABC system (periplasm), EC 3.6.3.20
   ATP [cytosol] + H2O [cytosol] + Glycerol 3-phosphate [periplasm] → ADP [cytosol] + Glycerol 3-phosphate [cytosol] + H+ [cytosol] + Phosphate [cytosol]
   Genes: WP_045740579.1 and WP_045744271.1 and WP_083449354.1 and WP_083449677.1

60. Glycerol transport via channel (periplasm)
   Glycerol [cytosol] ⇌ Glycerol [periplasm]
   Genes: WP_045747322.1 (can also be spontaneous)

61. Guanosine transport in via proton symport (periplasm)
   Guanosine [periplasm] + H+ [periplasm] → Guanosine [cytosol] + H+ [cytosol]

62. Guanine transport via diffusion (periplasm)
   Guanine [periplasm] ⇌ Guanine [cytosol]

63. H2O transport via diffusion (periplasm)
   H2O [periplasm] ⇌ H2O [cytosol]
   Genes: none (spontaneous)

64. Hydrogen transport diffusion (periplasm)
   H2 [periplasm] ⇌ H2 [cytosol]
   Genes: none (spontaneous)

65. Hexanoate transport via proton symport, reversible (periplasm)
   H+ [periplasm] + Hexanoate (n-C6:0) [periplasm] ⇌ H+ [cytosol] + Hexanoate (n-C6:0) [cytosol]

66. L-histidine transport via ABC system (periplasm), EC 3.6.3.21
   ATP [cytosol] + H2O [cytosol] + L-Histidine [periplasm] → ADP [cytosol] + H+ [cytosol] + L-Histidine [cytosol] + Phosphate [cytosol]
   Genes: WP_045743658.1 and WP_045747794.1

67. L-histidine reversible transport via proton symport (periplasm)
   H+ [periplasm] + L-Histidine [periplasm] ⇌ H+ [cytosol] + L-Histidine [cytosol]

68. Hypoxanthine transport (periplasm)
   Hypoxanthine [periplasm] ⇌ Hypoxanthine [cytosol]

69. L-isoleucine transport via ABC system (periplasm)
   ATP [cytosol] + H2O [cytosol] + L-Isoleucine [periplasm] → ADP [cytosol] + H+ [cytosol] + L-Isoleucine [cytosol] + Phosphate [cytosol]
   Genes: WP_045741296.1 and WP_045741383.1 and WP_045743932.1 and WP_045743933.1 and WP_045743936.1

70. Inosine transport in via proton symport (periplasm)
   H+ [periplasm] + Inosine [periplasm] ⇌ H+ [cytosol] + Inosine [cytosol]

71. Isethionate transport via ABC system (periplasm)
   ATP [cytosol] + H2O [cytosol] + Isethionic acid [periplasm] → ADP [cytosol] + H+ [cytosol] + Isethionic acid [cytosol] + Phosphate [cytosol]
   Genes: (WP_045739516.1 and WP_045747795.1 and WP_083449689.1) or (WP_045740018.1 and WP_045740199.1 and WP_045748025.1) or (WP_045741233.1 and WP_045746999.1 and WP_052721103.1) or (WP_045746999.1 and WP_045747561.1 and WP_052721103.1) or (WP_045747795.1 and WP_045747797.1 and WP_083449689.1)

72. Lactose transport via proton aniport (periplasm)
   Lactose [cytosol] + H+ [periplasm] → H+ [cytosol] + Lactose [periplasm]
   Genes: WP_045739748.1

73. L-cysteate transport via ABC system (periplasm)
   ATP [cytosol] + H2O [cytosol] + L-Cysteate [periplasm] → ADP [cytosol] + H+ [cytosol] + Phosphate [cytosol] + L-Cysteate [cytosol]
   Genes: WP_045740018.1 and WP_045740199.1 and WP_045748025.1

74. L-leucine transport via ABC system (periplasm)
   ATP [cytosol] + H2O [cytosol] + L-Leucine [periplasm] → ADP [cytosol] + H+ [cytosol] + L-Leucine [cytosol] + Phosphate [cytosol]
   Genes: (WP_045741297.1 and WP_045743455.1 and WP_045743935.1 and WP_045746176.1) or (WP_045740310.1 and WP_045741299.1 and WP_045743455.1 and WP_045743935.1 and WP_045746176.1) or (WP_045741296.1 and WP_045741383.1 and WP_045743932.1 and WP_045743933.1 and WP_045743936.1) or (WP_045741297.1 and WP_045741299.1 and WP_045743455.1 and WP_045743935.1 and WP_045746176.1)

75. Methanol reversible transport via diffusion (periplasm)
   Methanol [periplasm] ⇌ Methanol [cytosol]
   Genes: none (spontaneous)

76. Methanesulfonate transport via ABC system (periplasm)
   ATP [cytosol] + H2O [cytosol] + Methanesulfonate [periplasm] → ADP [cytosol] + H+ [cytosol] + Methanesulfonate [cytosol] + Phosphate [cytosol]
   Genes: (WP_045739516.1 and WP_045747795.1 and WP_083449689.1) or (WP_045740018.1 and WP_045740199.1 and WP_045748025.1) or (WP_045741233.1 and WP_045746999.1 and WP_052721103.1) or (WP_045746999.1 and WP_045747561.1 and WP_052721103.1)

77. Nitrate transport in via proton symport (periplasm)
   H+ [periplasm] + Nitrate [periplasm] → H+ [cytosol] + Nitrate [cytosol]

78. Oxalate:Formate antiporter (periplasm)
   Formate [cytosol] + Oxalate [periplasm] ⇌ Oxalate [cytosol] + Formate [periplasm]

79. Phosphatidate transport via ABC system (n-C14:1, periplasm)
   ATP [cytosol] + H2O [cytosol] + 1,2-ditetradec-7-enoyl-sn-glycerol 3-phosphate [cytosol] → ADP [cytosol] + H+ [cytosol] + Phosphate [cytosol] + 1,2-ditetradec-7-enoyl-sn-glycerol 3-phosphate [periplasm]
   Genes: WP_045739882.1 or WP_045742864.1 or WP_045747804.1

80. Phosphatidate transport via ABC system (n-C16:1, periplasm)
   ATP [cytosol] + H2O [cytosol] + 1,2-dihexadec-9-enoyl-sn-glycerol 3-phosphate [cytosol] → ADP [cytosol] + H+ [cytosol] + Phosphate [cytosol] + 1,2-dihexadec-9-enoyl-sn-glycerol 3-phosphate [periplasm]
   Genes: WP_045739882.1 or WP_045742864.1 or WP_045747804.1

81. Phosphatidate transport via ABC system (n-C18:1, periplasm)
   ATP [cytosol] + H2O [cytosol] + 1,2-dioctadec-11-enoyl-sn-glycerol 3-phosphate [cytosol] → ADP [cytosol] + H+ [cytosol] + Phosphate [cytosol] + 1,2-dioctadec-11-enoyl-sn-glycerol 3-phosphate [periplasm]
   Genes: WP_045739882.1 or WP_045742864.1 or WP_045747804.1

82. Phenylacetaldehyde reversible transport via proton symport (periplasm)
   H+ [periplasm] + Phenylacetaldehyde [periplasm] ⇌ H+ [cytosol] + Phenylacetaldehyde [cytosol]

83. Phenylacetic acid transport via sodium symport MSF
   Sodium [periplasm] + Phenylacetic acid [periplasm] ⇌ Sodium [cytosol] + Phenylacetic acid [cytosol]

84. Phosphatidylethanolamine transport via ABC system (n-C12:0, periplasm)
   ATP [cytosol] + H2O [cytosol] + Phosphatidylethanolamine (didodecanoyl, n-C12:0) [cytosol] → ADP [cytosol] + H+ [cytosol] + Phosphate [cytosol] + Phosphatidylethanolamine (didodecanoyl, n-C12:0) [periplasm]
   Genes: WP_045739882.1 or WP_045742864.1 or WP_045747804.1 or WP_052720753.1

85. Phosphatidylethanolamine transport via ABC system (n-C14:0, periplasm)
   ATP [cytosol] + H2O [cytosol] + Phosphatidylethanolamine (ditetradecanoyl, n-C14:0) [cytosol] → ADP [cytosol] + H+ [cytosol] + Phosphate [cytosol] + Phosphatidylethanolamine (ditetradecanoyl, n-C14:0) [periplasm]
   Genes: WP_045739882.1 or WP_045742864.1 or WP_045747804.1

86. Phosphatidylethanolamine transport via ABC system (n-C14:1, periplasm)
   ATP [cytosol] + H2O [cytosol] + Phosphatidylethanolamine (ditetradec-7-enoyl, n-C14:1) [cytosol] → ADP [cytosol] + H+ [cytosol] + Phosphate [cytosol] + Phosphatidylethanolamine (ditetradec-7-enoyl, n-C14:1) [periplasm]
   Genes: WP_045739882.1 or WP_045742864.1 or WP_045747804.1

87. Phosphatidylethanolamine transport via ABC system (n-C16:0, periplasm)
   ATP [cytosol] + H2O [cytosol] + Phosphatidylethanolamine (dihexadecanoyl, n-C16:0) [cytosol] → ADP [cytosol] + H+ [cytosol] + Phosphate [cytosol] + Phosphatidylethanolamine (dihexadecanoyl, n-C16:0) [periplasm]
   Genes: WP_045739882.1 or WP_045742864.1 or WP_045747804.1 or WP_052720753.1

88. Phosphatidylethanolamine transport via ABC system (n-C16:1, periplasm)
   ATP [cytosol] + H2O [cytosol] + Phosphatidylethanolamine (dihexadec-9enoyl, n-C16:1) [cytosol] → ADP [cytosol] + H+ [cytosol] + Phosphate [cytosol] + Phosphatidylethanolamine (dihexadec-9enoyl, n-C16:1) [periplasm]
   Genes: WP_045739882.1 or WP_045742864.1 or WP_045747804.1 or WP_052720753.1

89. Phosphatidylethanolamine transport via ABC system (n-C18:0, periplasm)
   ATP [cytosol] + H2O [cytosol] + Phosphatidylethanolamine (dioctadecanoyl, n-C18:0) [cytosol] → ADP [cytosol] + H+ [cytosol] + Phosphate [cytosol] + Phosphatidylethanolamine (dioctadecanoyl, n-C18:0) [periplasm]
   Genes: WP_045739882.1 or WP_045742864.1 or WP_045747804.1 or WP_052720753.1

90. Phosphatidylethanolamine transport via ABC system (n-C18:1, periplasm)
   ATP [cytosol] + H2O [cytosol] + Phosphatidylethanolamine (dioctadec-11-enoyl, n-C18:1) [cytosol] → ADP [cytosol] + H+ [cytosol] + Phosphate [cytosol] + Phosphatidylethanolamine (dioctadec-11-enoyl, n-C18:1) [periplasm]
   Genes: WP_045739882.1 or WP_045742864.1 or WP_045747804.1 or WP_052720753.1

91. Phosphatidylglycerol transport via ABC system (n-C12:0, periplasm)
   ATP [cytosol] + H2O [cytosol] + Phosphatidylglycerol (didodecanoyl, n-C12:0) [cytosol] → ADP [cytosol] + H+ [cytosol] + Phosphate [cytosol] + Phosphatidylglycerol (didodecanoyl, n-C12:0) [periplasm]
   Genes: WP_045739882.1 or WP_045742864.1 or WP_045747804.1

92. Phosphatidylglycerol transport via ABC system (n-C14:0, periplasm)
   ATP [cytosol] + H2O [cytosol] + Phosphatidylglycerol (ditetradecanoyl, n-C14:0) [cytosol] → ADP [cytosol] + H+ [cytosol] + Phosphate [cytosol] + Phosphatidylglycerol (ditetradecanoyl, n-C14:0) [periplasm]
   Genes: WP_045739882.1 or WP_045742864.1 or WP_045747804.1

93. Phosphatidylglycerol transport via ABC system (n-C14:1, periplasm)
   ATP [cytosol] + H2O [cytosol] + Phosphatidylglycerol (ditetradec-7-enoyl, n-C14:1) [cytosol] → ADP [cytosol] + H+ [cytosol] + Phosphate [cytosol] + Phosphatidylglycerol (ditetradec-7-enoyl, n-C14:1) [periplasm]
   Genes: WP_045739882.1 or WP_045742864.1 or WP_045747804.1

94. Phosphatidylglycerol transport via ABC system (n-C16:0, periplasm)
   ATP [cytosol] + H2O [cytosol] + Phosphatidylglycerol (dihexadecanoyl, n-C16:0) [cytosol] → ADP [cytosol] + H+ [cytosol] + Phosphate [cytosol] + Phosphatidylglycerol (dihexadecanoyl, n-C16:0) [periplasm]
   Genes: WP_045739882.1 or WP_045742864.1 or WP_045747804.1

95. Phosphatidylglycerol transport via ABC system (n-C16:1, periplasm)
   ATP [cytosol] + H2O [cytosol] + Phosphatidylglycerol (dihexadec-9-enoyl, n-C16:1) [cytosol] → ADP [cytosol] + H+ [cytosol] + Phosphate [cytosol] + Phosphatidylglycerol (dihexadec-9-enoyl, n-C16:1) [periplasm]
   Genes: WP_045739882.1 or WP_045742864.1 or WP_045747804.1

96. Phosphatidylglycerol transport via ABC system (n-C18:0, periplasm)
   ATP [cytosol] + H2O [cytosol] + Phosphatidylglycerol (dioctadecanoyl, n-C18:0) [cytosol] → ADP [cytosol] + H+ [cytosol] + Phosphate [cytosol] + Phosphatidylglycerol (dioctadecanoyl, n-C18:0) [periplasm]
   Genes: WP_045739882.1 or WP_045742864.1 or WP_045747804.1

97. Phosphatidylglycerol transport via ABC system (n-C18:1, periplasm)
   ATP [cytosol] + H2O [cytosol] + Phosphatidylglycerol (dioctadec-11-enoyl, n-C18:1) [cytosol] → ADP [cytosol] + H+ [cytosol] + Phosphate [cytosol] + Phosphatidylglycerol (dioctadec-11-enoyl, n-C18:1) [periplasm]
   Genes: WP_045739882.1 or WP_045742864.1 or WP_045747804.1

98. Phosphatidylglycerophosphate transport via ABC system (n-C16:0, periplasm)
   ATP [cytosol] + H2O [cytosol] + Phosphatidylglycerophosphate (dihexadecanoyl, n-C16:0) [cytosol] → ADP [cytosol] + H+ [cytosol] + Phosphate [cytosol] + Phosphatidylglycerophosphate (dihexadecanoyl, n-C16:0) [periplasm]
   Genes: WP_045739882.1 or WP_045742864.1 or WP_045747804.1 or WP_052720753.1

99. Protoheme transport via ABC system (periplasm), EC 3.6.3.41
   ATP [cytosol] + H2O [cytosol] + Protoheme [cytosol] → ADP [cytosol] + H+ [cytosol] + Phosphate [cytosol] + Protoheme [periplasm]

100. Inorganic diphosphatase (one proton translocation) (periplasm), EC 3.6.1.1
   H2O [cytosol] + Diphosphate [cytosol] → 2 Phosphate [cytosol] + H+ [periplasm]
   Genes: WP_045740522.1

101. H+/Propionate symporter (periplasm)
   H+ [periplasm] + Propionate (n-C3:0) [periplasm] → H+ [cytosol] + Propionate (n-C3:0) [cytosol]
   Genes: WP_045744658.1

102. Na+/Propionate symporter (periplasm)
   Sodium [periplasm] + Propionate (n-C3:0) [periplasm] → Sodium [cytosol] + Propionate (n-C3:0) [cytosol]
   Genes: WP_045742055.1 or WP_045744658.1

103. Propanol transport in via proton symport (periplasm)
   H+ [periplasm] + 1-Propanol [periplasm] → H+ [cytosol] + 1-Propanol [cytosol]

104. L-proline reversible transport via proton symport (periplasm)
   H+ [periplasm] + L-Proline [periplasm] ⇌ H+ [cytosol] + L-Proline [cytosol]

105. Na+/Proline-L symporter (periplasm)
   Sodium [periplasm] + L-Proline [periplasm] → Sodium [cytosol] + L-Proline [cytosol]
   Genes: WP_045742055.1

106. Putrescine transport via ABC system (periplasm), EC 3.6.3.31
   ATP [cytosol] + H2O [cytosol] + Putrescine [periplasm] → ADP [cytosol] + H+ [cytosol] + Phosphate [cytosol] + Putrescine [cytosol]
   Genes: (WP_045743127.1 and WP_045743128.1 and WP_045743129.1 and WP_045743130.1) or (WP_045747447.1 and WP_045747448.1 and WP_045747449.1 and WP_045747450.1)

107. Putrescine transport in via proton symport
   H+ [periplasm] + Putrescine [periplasm] → H+ [cytosol] + Putrescine [cytosol]
   Genes: WP_083449000.1

108. Pyruvate transport via sodium symport
   Sodium [periplasm] + Pyruvate [periplasm] → Sodium [cytosol] + Pyruvate [cytosol]
   Genes: WP_045744658.1

109. D-ribose transport via ABC system (periplasm), EC 3.6.3.17
   ATP [cytosol] + H2O [cytosol] + D-Ribose [periplasm] → ADP [cytosol] + H+ [cytosol] + Phosphate [cytosol] + D-Ribose [cytosol]
   Genes: WP_045739783.1 or (WP_045745670.1 and WP_045746755.1 and WP_045746756.1) or (WP_045746755.1 and WP_045746756.1 and WP_045746757.1) or (WP_045745382.1 and WP_045746755.1 and WP_045746757.1 and WP_045746758.1) or (WP_045746755.1 and WP_045746756.1 and WP_045746757.1 and WP_045746758.1)

110. Salmochelin S4 transport via ABC system periplasm
   ATP [cytosol] + H2O [cytosol] + Salmochelin-S4 [cytosol] → ADP [cytosol] + H+ [cytosol] + Phosphate [cytosol] + Salmochelin-S4 [periplasm]
   Genes: WP_052720753.1

111. Shikimate transport in via proton symport (periplasm)
   H+ [periplasm] + Shikimate [periplasm] → H+ [cytosol] + Shikimate [cytosol]
   Genes: WP_045744423.1

112. Spermidine transport via ABC system (periplasm), EC 3.6.3.31
   ATP [cytosol] + H2O [cytosol] + Spermidine [periplasm] → ADP [cytosol] + H+ [cytosol] + Phosphate [cytosol] + Spermidine [cytosol]
   Genes: (WP_045743127.1 and WP_045743128.1 and WP_045743129.1 and WP_045743130.1) or (WP_045747447.1 and WP_045747448.1 and WP_045747449.1 and WP_045747450.1)

113. Sulfoacetate transport via ABC system (periplasm)
   ATP [cytosol] + H2O [cytosol] + Sulfoacetate [periplasm] → ADP [cytosol] + H+ [cytosol] + Phosphate [cytosol] + Sulfoacetate [cytosol]
   Genes: (WP_045740018.1 and WP_045740199.1 and WP_045748025.1) or (WP_045741233.1 and WP_045746999.1 and WP_052721103.1)

114. D Tartrate facilitated transport periplasm
   D-tartrate [periplasm] ⇌ D-tartrate [cytosol]

115. Taurine transport via ABC system (periplasm), EC 3.6.3.36
   ATP [cytosol] + H2O [cytosol] + Taurine [periplasm] → ADP [cytosol] + H+ [cytosol] + Phosphate [cytosol] + Taurine [cytosol]
   Genes: (WP_045739516.1 and WP_045747795.1 and WP_083449689.1) or (WP_045740018.1 and WP_045740199.1 and WP_045748025.1) or (WP_045746999.1 and WP_045747561.1 and WP_052721103.1) or (WP_045747795.1 and WP_045747797.1 and WP_083449689.1)

116. Thymidine transport in via proton symport (periplasm)
   H+ [periplasm] + Thymidine [periplasm] ⇌ H+ [cytosol] + Thymidine [cytosol]

117. Toluene transport via diffusion
   Toluene [periplasm] ⇌ Toluene [cytosol]

118. UHBZ1t LPAREN pp RPAREN
   H+ [periplasm] + 4-Hydroxybenzoate [periplasm] ⇌ 4-Hydroxybenzoate [cytosol] + H+ [cytosol]

119. Urea transport via facilitate diffusion (periplasm)
   Urea [periplasm] ⇌ Urea [cytosol]
   Genes: WP_045747322.1

120. Uridine transport in via proton symport (periplasm)
   H+ [periplasm] + Uridine [periplasm] ⇌ H+ [cytosol] + Uridine [cytosol]

121. L-valine transport via ABC system (periplasm)
   ATP [cytosol] + H2O [cytosol] + L-Valine [periplasm] → ADP [cytosol] + H+ [cytosol] + Phosphate [cytosol] + L-Valine [cytosol]
   Genes: WP_045741296.1 and WP_045741383.1 and WP_045743932.1 and WP_045743933.1 and WP_045743936.1

122. Xanthosine transport via proton symport (periplasm)
   H+ [periplasm] + Xanthosine [periplasm] ⇌ H+ [cytosol] + Xanthosine [cytosol]

123. L-arginine transport via ABC system (periplasm), EC 3.6.3.21
   ATP [cytosol] + H2O [cytosol] + L-Arginine [periplasm] → ADP [cytosol] + L-Arginine [cytosol] + H+ [cytosol] + Phosphate [cytosol]
   Genes: WP_045743658.1 and WP_045747794.1

124. L-arginine transport out via proton antiport (cytoplasm to periplasm)
   L-Arginine [cytosol] + H+ [periplasm] → H+ [cytosol] + L-Arginine [periplasm]
   Genes: WP_045746029.1

125. Arsenate reversible transport via symport (periplasm)
   H+ [periplasm] + Arsenate [periplasm] ⇌ Arsenate [cytosol] + H+ [cytosol]
   Genes: WP_045747844.1

126. Arsenate transporter via sodium antiport (periplasm)
   Arsenate [cytosol] + Sodium [periplasm] → Sodium [cytosol] + Arsenate [periplasm]
   Genes: WP_045740375.1

127. L-cysteine uptake via ABC system (periplasm), EC 3.6.3.21
   ATP [cytosol] + H2O [cytosol] + L-Cysteine [periplasm] → ADP [cytosol] + L-Cysteine [cytosol] + H+ [cytosol] + Phosphate [cytosol]
   Genes: WP_045743627.1 and WP_045743658.1 and WP_045747793.1

128. L-cysteine export via facilitated transport
   L-Cysteine [cytosol] → L-Cysteine [periplasm]
   Genes: WP_045741332.1

129. Glutathione export via ABC system (cytoplasm to periplasm)
   ATP [cytosol] + Reduced glutathione [cytosol] + H2O [cytosol] → ADP [cytosol] + H+ [cytosol] + Phosphate [cytosol] + Reduced glutathione [periplasm]
   Genes: WP_052720820.1

130. Reduced glutathione via ABC system (periplasm)
   ATP [cytosol] + H2O [cytosol] + Reduced glutathione [periplasm] → ADP [cytosol] + Reduced glutathione [cytosol] + H+ [cytosol] + Phosphate [cytosol]
   Genes: (WP_045741128.1 and WP_045743679.1 and WP_052721031.1 and WP_083449212.1) or (WP_045741128.1 and WP_045746507.1 and WP_052721031.1 and WP_083449212.1) or (WP_045741128.1 and WP_052721031.1 and WP_083448953.1 and WP_083449212.1)

131. L-lysine transport via ABC system (periplasm), EC 3.6.3.21
   ATP [cytosol] + H2O [cytosol] + L-Lysine [periplasm] → ADP [cytosol] + H+ [cytosol] + L-Lysine [cytosol] + Phosphate [cytosol]
   Genes: WP_045743658.1 and WP_045747794.1

132. L-lysine transport out via proton antiport (cytoplasm to periplasm)
   L-Lysine [cytosol] + H+ [periplasm] → H+ [cytosol] + L-Lysine [periplasm]
   Genes: WP_045746029.1 or WP_052720288.1

133. Melibiose transport in via symport (periplasm)
   H+ [periplasm] + Melibiose [periplasm] → H+ [cytosol] + Melibiose [cytosol]
   Genes: WP_083448860.1

134. Melibiose transport in via antiport (periplasm)
   Melibiose [cytosol] + H+ [periplasm] → H+ [cytosol] + Melibiose [periplasm]
   Genes: WP_045739748.1

Subsystem: Transport, Inner Membrane